Organism: Rhynchosporium secalis. Proteins placed by automatic annotation (unreviewed entries).

Sub-pathway: 3,4-dihydroxybenzoate from 3-dehydroquinate
Step 1 of 2: 3-dehydroquinate dehydratase (EC 4.2.1.10). Genes: qutE (RSE6_12320, A0A1E1MQ46)
  3-dehydroquinate = 3-dehydroshikimate + H2O [RHEA:21096]

Pathway: 3,4-dihydroxybenzoate biosynthesis (aromatic compound metabolism) in Rhynchosporium secalis.
